Organism: Jeotgalibacillus campisalis. Proteins placed by automatic annotation (unreviewed entries).

Sub-pathway: isopentenyl diphosphate from 1-deoxy-D-xylulose 5-phosphate
Step 1 of 6: 1-deoxy-D-xylulose-5-phosphate reductoisomerase (EC 1.1.1.267). Genes: dxr (KR50_19170, A0A0C2RBR3)
  2-C-methyl-D-erythritol 4-phosphate + NADP(+) = 1-deoxy-D-xylulose 5-phosphate + NADPH + H(+) [RHEA:13717]
Step 2 of 6: 2-C-methyl-D-erythritol 4-phosphate cytidylyltransferase (EC 2.7.7.60). Genes: ispD (KR50_06200, A0A0C2RPM8)
  2-C-methyl-D-erythritol 4-phosphate + CTP + H(+) = 4-CDP-2-C-methyl-D-erythritol + diphosphate [RHEA:13429]
Step 3 of 6: 4-(cytidine 5'-diphospho)-2-C-methyl-D-erythritol kinase (EC 2.7.1.148). Genes: ispE (KR50_05780, A0A0C2RQB8)
  4-CDP-2-C-methyl-D-erythritol + ATP = 4-CDP-2-C-methyl-D-erythritol 2-phosphate + ADP + H(+) [RHEA:18437]
Step 4 of 6: 2-C-methyl-D-erythritol 2,4-cyclodiphosphate synthase (EC 4.6.1.12). Genes: ispF (KR50_06210, A0A0C2W6N7)
  4-CDP-2-C-methyl-D-erythritol 2-phosphate = 2-C-methyl-D-erythritol 2,4-cyclic diphosphate + CMP [RHEA:23864]
Step 5 of 6: (E)-4-hydroxy-3-methylbut-2-enyl-diphosphate synthase (flavodoxin) (EC 1.17.7.3). Genes: ispG (KR50_26830, A0A0C2VPU7)
  (2E)-4-hydroxy-3-methylbut-2-enyl diphosphate + oxidized [flavodoxin] + H2O + 2 H(+) = 2-C-methyl-D-erythritol 2,4-cyclic diphosphate + reduced [flavodoxin] [RHEA:43604]
Step 6 of 6: 4-hydroxy-3-methylbut-2-enyl diphosphate reductase (EC 1.17.7.4). Genes: ispH (KR50_26930, A0A0C2VPV3)
  dimethylallyl diphosphate + 2 oxidized [2Fe-2S]-[ferredoxin] + H2O = (2E)-4-hydroxy-3-methylbut-2-enyl diphosphate + 2 reduced [2Fe-2S]-[ferredoxin] + 2 H(+) [RHEA:24825]
  isopentenyl diphosphate + 2 oxidized [2Fe-2S]-[ferredoxin] + H2O = (2E)-4-hydroxy-3-methylbut-2-enyl diphosphate + 2 reduced [2Fe-2S]-[ferredoxin] + 2 H(+) [RHEA:24488]

Pathway: isopentenyl diphosphate biosynthesis via DXP pathway (isoprenoid biosynthesis) in Jeotgalibacillus campisalis.
